UDP-alpha-D-glucuronate biosynthesis in Sphingomonas melonis

Class: Nucleotide-sugar biosynthesis. Proteins placed by automatic annotation (unreviewed entries).

Sub-pathway: UDP-alpha-D-glucuronate from UDP-alpha-D-glucose
Step 1 of 1: UDP-glucose 6-dehydrogenase (EC 1.1.1.22). Genes: HD841_003789 (A0A7Y9K4H5), HD841_003411 (A0A7Y9K4P6)
  UDP-alpha-D-glucose + 2 NAD(+) + H2O = UDP-alpha-D-glucuronate + 2 NADH + 3 H(+) [RHEA:23596]
